Organism: Medicago truncatula
Source: MapMan bin assignment (PLAZA 5.0)

Genes assigned to this bin (12):
Medtr2g078010, Medtr3g098780, Medtr4g106690, Medtr4g108080, Medtr4g121960, Medtr5g021260, Medtr7g087590, Medtr8g023380, Medtr8g028920, Medtr8g076490, Medtr8g098595, Medtr8g468530

MapMan bin: Protein homeostasis > ubiquitin-proteasome system > ubiquitin-fold protein conjugation > ubiquitin conjugation (ubiquitylation) > ubiquitin-conjugating E2 protein (UBC)
Identifier: 19.2.2.1.3
Parent bin: Protein homeostasis > ubiquitin-proteasome system > ubiquitin-fold protein conjugation > ubiquitin conjugation (ubiquitylation)
